beta-Alanine metabolism in Cohnella massiliensis
Subsystem of 1816691.3 (emmamglass/ProbioticsAndWomensHealth), a genome-scale metabolic model of Cohnella massiliensis. It holds 8 reactions and 8 genes.
The model file names no subsystems; reactions are grouped by the subsystem or pathway that their identifiers have in BiGG, VMH, KEGG or MetaCyc, so a group may be only a fragment of its pathway.
Gene identifiers with a prefix, such as lyg:C1N55_15560, appear to be sequence matches in KEGG and can belong to other species.

- 3-Hydroxypropanoyl-CoA <-> H2O + Acrylyl-CoA in the cytosol. 3-Hydroxypropionyl-CoA hydro-lyase (EC 4.2.1.116, 4.2.1.17), encoded by lyg:C1N55_15560 or dex:HWD60_13890.
- Acrylyl-CoA + FADH2 -> FAD + Propionyl-CoA in the cytosol. Propanoyl-Coa:(Acceptor) 2,3-Oxidoreductase (EC 1.3.99.3), encoded by boz:DBV39_08730.
- L-Aspartate + H+ -> beta-Alanine + CO2 in the cytosol. L-Aspartate 1-Carboxy-Lyase (Beta-Alanine-Forming) (EC 4.1.1.11, 4.1.1.15), encoded by coh:EAV92_08980.
- beta-Alanine + ATP + Pantoate -> PAN + PPi + AMP + 2 H+ in the cytosol. Pantoate:Beta-Alanine Ligase (Amp-Forming) (EC 6.3.2.1), encoded by coh:EAV92_08985.
- 3-Aminopropanal + H2O + NAD <-> NADH + 2 H+ + beta-Alanine in the cytosol. 3-aminopropanal:NAD+ oxidoreductase (EC 1.2.1.-, 1.2.1.19, 1.2.1.3), encoded by sld:T261_0279.
- 3-Oxopropanoate + NAD + CoA <-> NADH + CO2 + Acetyl-CoA in the cytosol. 3-Oxopropanoate:NAD+ oxidoreductase (decarboxylating, (EC 1.2.1.18, 1.2.1.27), encoded by pbj:VN24_02845.
- NADP + CoA + 3-Oxopropanoate <-> NADPH + CO2 + Acetyl-CoA in the cytosol. 3-Oxopropanoate:NADP+ oxidoreductase (decarboxylating, (EC 1.2.1.18), encoded by pbj:VN24_02845.
- H+ + Malonyl-CoA -> CO2 + Acetyl-CoA in the cytosol. Malonyl-CoA Decarboxylase (EC 4.1.1.9), encoded by sme:SMa0151.

Genes: coh:EAV92_08985, boz:DBV39_08730, lyg:C1N55_15560, dex:HWD60_13890, coh:EAV92_08980, pbj:VN24_02845, sld:T261_0279, sme:SMa0151